beta-Lactam resistance - Exiguobacterium marinum
KEGG pathway emm01501
Organism: Exiguobacterium marinum (Prokaryotes > Bacteria > Bacilli > Exiguobacterium)
Projected from a reference pathway through KEGG orthologs, so not all of it need apply to this organism.
Class: Human Diseases > Drug resistance: antimicrobial

The beta-lactam antibiotics are the most widely used group of antibiotics, which exert their effect by interfering with the structural crosslinking of peptidoglycans in bacterial cell walls. Over the past decades, a rapid increase in the number of beta-lactam-resistant clinical isolates is observed. Bacterial resistance to beta-lactam antibiotics can be achieved by any of the following strategies: producing inactivating enzymes called beta-lactamases, altering the beta-lactam targets of penicillin-binding proteins (PBPs), reducing transport of beta-lactams into the periplasmic space via changes in porins, and using the mechanisms for exclusion of beta-lactams by way of efflux pumps. Resistance may result from intrinsic properties of organisms, through gene mutations, and through plasmid- and transposon-specified genes.

Interactions and regulation (reference wiring, genes placed by orthology):
- beta-Lactam antibiotics inhibits PTI97_06215 [mrcA], PTI97_09180 [pbp1b] and PTI97_07620 [abcA].
- beta-Lactam antibiotics indirectly activates PTI97_02370 [oppA] group (PTI97_02370 [oppA], PTI97_04740 [oppA], PTI97_04745 [oppA], PTI97_04760 [oppA], PTI97_04765 [oppB], PTI97_04770 [oppC], PTI97_04775 [oppD], PTI97_04780 [oppF]).
- PTI97_02370 [oppA] group indirectly activates PTI97_12430 [nagZ].

Genes:
- PTI97_12430: glycoside hydrolase family 3 protein [K01207; EC 3.2.1.52]
- PTI97_02370: peptide ABC transporter substrate-binding protein [K15580]
- PTI97_04740: peptide ABC transporter substrate-binding protein [K15580]
- PTI97_04745: peptide ABC transporter substrate-binding protein [K15580]
- PTI97_04760: peptide ABC transporter substrate-binding protein [K15580]
- PTI97_04765: ABC transporter permease [K15581]
- PTI97_04770: ABC transporter permease [K15582]
- PTI97_04775: ABC transporter ATP-binding protein [K15583]
- PTI97_04780: ABC transporter ATP-binding protein [K10823]
- PTI97_07620: ABC transporter ATP-binding protein [K18104; EC 7.6.2.2]
- PTI97_06215: transglycosylase domain-containing protein [K05366; EC 2.4.99.28, 3.4.16.4]
- PTI97_09180: transglycosylase domain-containing protein [K03693]
